Organism: Xanthomonas populi. Proteins placed by automatic annotation (unreviewed entries).

Sub-pathway: prephenate from chorismate
Step 1 of 1: chorismate mutase (EC 5.4.99.5). Genes: XpopCFBP1817_15555 (A0A2S7ELH3)
  chorismate = prephenate [RHEA:13897]
Step 1 of 1: chorismate mutase (EC 5.4.99.5); prephenate dehydratase (EC 4.2.1.51). Genes: pheA (XpopCFBP1817_00375, A0A2S7F4Z3)
  chorismate = prephenate [RHEA:13897]
  prephenate + H(+) = 3-phenylpyruvate + CO2 + H2O [RHEA:21648]

Pathway: prephenate biosynthesis (metabolic intermediate biosynthesis) in Xanthomonas populi.
